Organism: Ostreococcus lucimarinus CCE9901. Proteins placed by automatic annotation (unreviewed entries).

Member: phosphoribulokinase (EC 2.7.1.19). Genes: OSTLU_45513 (A4RW43)
  D-ribulose 5-phosphate + ATP = D-ribulose 1,5-bisphosphate + ADP + H(+) [RHEA:19365]

Pathway: Calvin cycle (carbohydrate biosynthesis) in Ostreococcus lucimarinus CCE9901.
